KDO(2)-lipid A biosynthesis in Martelella mediterranea

Class: Glycolipid biosynthesis. Proteins placed by automatic annotation (unreviewed entries).

Other members. Genes: acpP (EDC90_102130, A0A4R3NSZ2), acpP (EDC90_100958, A0A4R3NTG5)
